UDP-alpha-D-glucuronate biosynthesis in Maribacter luteus

Class: Nucleotide-sugar biosynthesis. Proteins placed by automatic annotation (unreviewed entries).

Sub-pathway: UDP-alpha-D-glucuronate from UDP-alpha-D-glucose
Step 1 of 1: UDP-glucose 6-dehydrogenase (EC 1.1.1.22). Genes: GJ691_06225 (A0A6I2MMQ2)
  UDP-alpha-D-glucose + 2 NAD(+) + H2O = UDP-alpha-D-glucuronate + 2 NADH + 3 H(+) [RHEA:23596]
